Glycolysis / Gluconeogenesis - Acanthamoeba castellanii
KEGG pathway acan00010
Organism: Acanthamoeba castellanii (Eukaryotes > Protists > Amoebozoa > Acanthamoeba)
The steps and any description are KEGG's general ones. This genome's genes are matched to them by orthology.
Class: Metabolism > Carbohydrate metabolism

[Glycolysis (Embden-Meyerhof pathway), glucose => pyruvate (module M00001, partly present)]
Step 1: alpha-D-Glucose => alpha-D-Glucose 6-phosphate. ATP + alpha-D-Glucose <=> ADP + alpha-D-Glucose 6-phosphate (R01786, EC 2.7.1.2). Catalysed by glucokinase: ACA1_177380. Alternatively: alpha-D-Glucose + ADP <=> alpha-D-Glucose 6-phosphate + AMP (R09085, EC 2.7.1.147). Catalysed by ADP-dependent glucokinase: ACA1_093760.
Step 2: alpha-D-Glucose 6-phosphate <=> D-Fructose 6-phosphate (R13199, EC 5.3.1.9). Catalysed by glucose-6-phosphate isomerase: ACA1_066870.
Step 3: D-Fructose 6-phosphate => D-Fructose 1,6-bisphosphate. ATP + D-Fructose 6-phosphate <=> ADP + D-Fructose 1,6-bisphosphate (R00756, EC 2.7.1.11). Catalysed by 6-phosphofructokinase 1: ACA1_175190; ATP-dependent phosphofructokinase / diphosphate-dependent phosphofructokinase: ACA1_201580.
Step 4: D-Fructose 1,6-bisphosphate <=> Glycerone phosphate + D-Glyceraldehyde 3-phosphate. Reaction R01068. No gene is listed for this step.
Step 5: Glycerone phosphate <=> D-Glyceraldehyde 3-phosphate. D-Glyceraldehyde 3-phosphate <=> Glycerone phosphate (R01015, EC 5.3.1.1). Catalysed by triosephosphate isomerase (TIM): ACA1_191150.
Step 6: D-Glyceraldehyde 3-phosphate <=> 3-Phospho-D-glyceroyl phosphate. Reaction R01061 or R01063. No gene is listed for this step.
Step 7: 3-Phospho-D-glyceroyl phosphate <=> 3-Phospho-D-glycerate. ATP + 3-Phospho-D-glycerate <=> ADP + 3-Phospho-D-glyceroyl phosphate (R01512, EC 2.7.2.3). Catalysed by phosphoglycerate kinase: ACA1_053240.
Step 8: 3-Phospho-D-glycerate <=> 2-Phospho-D-glycerate. Reaction R01518. No gene is listed for this step.
Step 9: 2-Phospho-D-glycerate <=> Phosphoenolpyruvate. 2-Phospho-D-glycerate <=> Phosphoenolpyruvate + H2O (R00658, EC 4.2.1.11). Catalysed by enolase 1/2/3: ACA1_275720.
Step 10: Phosphoenolpyruvate => Pyruvate. ATP + Pyruvate <=> ADP + Phosphoenolpyruvate (R00200, EC 2.7.1.40). Catalysed by pyruvate kinase: ACA1_284230.

[Gluconeogenesis, oxaloacetate => fructose-6P (module M00003, partly present)]
Step 1: Oxaloacetate => Phosphoenolpyruvate. GTP + Oxaloacetate <=> GDP + Phosphoenolpyruvate + CO2 (R00431, EC 4.1.1.32). Catalysed by phosphoenolpyruvate carboxykinase (GTP): ACA1_191500. Alternatively: ITP + Oxaloacetate <=> IDP + Phosphoenolpyruvate + CO2 (R00726, EC 4.1.1.32). Catalysed by phosphoenolpyruvate carboxykinase (GTP): ACA1_191500. Alternatively: ATP + Oxaloacetate <=> ADP + Phosphoenolpyruvate + CO2 (R00341, EC 4.1.1.49). Catalysed by phosphoenolpyruvate carboxykinase (ATP): ACA1_230800, ACA1_231010.
Step 2: Phosphoenolpyruvate <=> 2-Phospho-D-glycerate. Reaction R00658 (ACA1_275720), as in step 9 of module M00001.
Step 3: 2-Phospho-D-glycerate <=> 3-Phospho-D-glycerate. Reaction R01518. No gene is listed for this step.
Step 4: 3-Phospho-D-glycerate <=> 3-Phospho-D-glyceroyl phosphate. Reaction R01512 (ACA1_053240), as in step 7 of module M00001.
Step 5: 3-Phospho-D-glyceroyl phosphate <=> D-Glyceraldehyde 3-phosphate. Reaction R01061 or R01063. No gene is listed for this step.
Step 6: D-Glyceraldehyde 3-phosphate <=> Glycerone phosphate. Reaction R01015 (ACA1_191150), as in step 5 of module M00001.
Step 7: Glycerone phosphate + D-Glyceraldehyde 3-phosphate <=> D-Fructose 1,6-bisphosphate. Reaction R01068. No gene is listed for this step.
Step 8: D-Fructose 1,6-bisphosphate => D-Fructose 6-phosphate. D-Fructose 1,6-bisphosphate + H2O <=> D-Fructose 6-phosphate + Orthophosphate (R00762, EC 3.1.3.11). Catalysed by fructose-1,6-bisphosphatase I: ACA1_200220.

[Further reactions]
- Pyruvate + Thiamin diphosphate => 2-(alpha-Hydroxyethyl)thiamine diphosphate. Pyruvate + Thiamin diphosphate <=> 2-(alpha-Hydroxyethyl)thiamine diphosphate + CO2 (R00014, EC 1.2.4.1). Catalysed by pyruvate dehydrogenase E1 component subunit beta: ACA1_095900.
- 2-(alpha-Hydroxyethyl)thiamine diphosphate + Enzyme N6-(lipoyl)lysine <=> [Dihydrolipoyllysine-residue acetyltransferase] S-acetyldihydrolipoyllysine + Thiamin diphosphate (R03270, EC 1.2.4.1). Catalysed by pyruvate dehydrogenase E1 component subunit beta: ACA1_095900.
- [Dihydrolipoyllysine-residue acetyltransferase] S-acetyldihydrolipoyllysine <=> Acetyl-CoA + Enzyme N6-(dihydrolipoyl)lysine. Acetyl-CoA + Enzyme N6-(dihydrolipoyl)lysine <=> CoA + [Dihydrolipoyllysine-residue acetyltransferase] S-acetyldihydrolipoyllysine (R02569, EC 2.3.1.12). Catalysed by pyruvate dehydrogenase E2 component (dihydrolipoyllysine-residue acetyltransferase): ACA1_142390.
- Enzyme N6-(dihydrolipoyl)lysine <=> Enzyme N6-(lipoyl)lysine. Enzyme N6-(dihydrolipoyl)lysine + NAD+ <=> Enzyme N6-(lipoyl)lysine + NADH + H+ (R07618, EC 1.8.1.4). Catalysed by dihydrolipoyl dehydrogenase: ACA1_068670.
- alpha-D-Glucose <=> beta-D-Glucose (R01602, EC 5.1.3.3). Catalysed by aldose 1-epimerase: ACA1_288720.
- beta-D-Glucose => beta-D-Glucose 6-phosphate. ATP + beta-D-Glucose <=> ADP + beta-D-Glucose 6-phosphate (R01600, EC 2.7.1.2). Catalysed by glucokinase: ACA1_177380.
- beta-D-Glucose <=> beta-D-Glucose 6-phosphate. beta-D-Glucose + ADP <=> beta-D-Glucose 6-phosphate + AMP (R09086, EC 2.7.1.147). Catalysed by ADP-dependent glucokinase: ACA1_093760.
- alpha-D-Glucose 6-phosphate <=> beta-D-Glucose 6-phosphate (R02739, EC 5.1.3.15, 5.3.1.9). Catalysed by glucose-6-phosphate 1-epimerase: ACA1_309320; glucose-6-phosphate isomerase: ACA1_066870.
- alpha-D-Glucose 6-phosphate <=> beta-D-Fructose 6-phosphate (R02740, EC 5.3.1.9). Catalysed by glucose-6-phosphate isomerase: ACA1_066870.
- D-Fructose 6-phosphate <=> D-Fructose 1,6-bisphosphate. Diphosphate + D-Fructose 6-phosphate <=> Orthophosphate + D-Fructose 1,6-bisphosphate (R00764, EC 2.7.1.90). Catalysed by diphosphate-dependent phosphofructokinase: ACA1_368710; ATP-dependent phosphofructokinase / diphosphate-dependent phosphofructokinase: ACA1_201580.
- 2,3-Bisphospho-D-glycerate => 2-Phospho-D-glycerate. 2,3-Bisphospho-D-glycerate + H2O <=> 2-Phospho-D-glycerate + Orthophosphate (R09532, EC 3.1.3.80). Catalysed by multiple inositol-polyphosphate phosphatase / 2,3-bisphosphoglycerate 3-phosphatase: ACA1_205990.
- Acetate => Acetyl-CoA. ATP + Acetate + CoA <=> AMP + Diphosphate + Acetyl-CoA (R00235, EC 6.2.1.1). Catalysed by acetyl-CoA synthetase: ACA1_287370.
- Acetaldehyde <=> Acetate. Acetaldehyde + NAD+ + H2O <=> Acetate + NADH + H+ (R00710, EC 1.2.1.3). Catalysed by aldehyde dehydrogenase (NAD+): ACA1_012270, ACA1_049990, ACA1_173970, ACA1_280650; aldehyde dehydrogenase family 7 member A1: ACA1_164050.
- Ethanol <=> Acetaldehyde. Ethanol + NADP+ <=> Acetaldehyde + NADPH + H+ (R00746, EC 1.1.1.2). Catalysed by alcohol dehydrogenase (NADP+): ACA1_050180, ACA1_054920, ACA1_071120.
- Ethanol <=> Acetaldehyde. Ethanol + NAD+ <=> Acetaldehyde + NADH + H+ (R00754, EC 1.1.1.1). Catalysed by alcohol dehydrogenase, propanol-preferring: ACA1_244790.
- D-Glucose 1-phosphate <=> alpha-D-Glucose 6-phosphate (R00959, EC 5.4.2.2). Catalysed by phosphoglucomutase: ACA1_042250; phosphoglucomutase / phosphopentomutase: ACA1_038550.
